Murein Biosynthesis in Jeotgalibacillus campisalis SF 57
Subsystem of EMBL GEMs Jeotgalibacillus campisalis SF 57, a genome-scale metabolic model of Jeotgalibacillus campisalis SF 57. It holds 3 reactions and 4 genes.
The model file names no subsystems; reactions are grouped by the subsystem or pathway that their identifiers have in BiGG, VMH, KEGG or MetaCyc, so a group may be only a fragment of its pathway.

1. Murein D,D-carboxypeptidase (murein5p4p) (periplasm), EC 3.4.16.4
   H2O + Two linked disacharide pentapeptide and tetrapeptide murein units (uncrosslinked, middle of chain) → D-Alanine + Two linked disacharide tetrapeptide murein units (uncrosslinked, middle of chain)  (periplasm)
   Genes: WP_084215468.1

2. Murein polymerizing transglycosylase
   2 Undecaprenyl-diphospho-N-acetylmuramoyl-(N-acetylglucosamine)-L-ala-D-glu-meso-2,6-diaminopimeloyl-D-ala-D-ala [cytosol] → 2 H+ [cytosol] + 2 Undecaprenyl diphosphate [cytosol] + Two linked disacharide pentapeptide murein units (uncrosslinked, middle of chain) [periplasm]
   Genes: WP_052476598.1 or WP_052476909.1

3. Murein crosslinking transpeptidase 1A:(A2pm->D-ala) (periplasm)
   Two linked disacharide pentapeptide murein units (uncrosslinked, middle of chain) → D-Alanine + Two disacharide linked murein units, pentapeptide crosslinked tetrapeptide (A2pm->D-ala) (middle of chain)  (periplasm)
   Genes: WP_041055169.1